MapMan bin: Protein homeostasis > protein quality control > cytosolic  Hsp70 chaperone system > nucleotide exchange factor (BAG)
Species: Lotus japonicus
Database: MapMan bin assignment (PLAZA 5.0)
Identifier: 19.1.5.4
Parent bin: Protein homeostasis > protein quality control > cytosolic  Hsp70 chaperone system

Genes assigned to this bin (6):
- Lj1g0013682
- LjContig00238g0000303
- Lj2g0001830
- Lj3g0023463
- Lj6g0017799
- Lj4g0010508
